Amino acids and related molecules in Domibacillus aminovorans DSM 4337
Subsystem of EMBL GEMs Domibacillus aminovorans DSM 4337, a genome-scale metabolic model of Domibacillus aminovorans DSM 4337. It holds 25 reactions and 22 genes.
The model file names no subsystems; reactions are grouped by the subsystem or pathway that their identifiers have in BiGG, VMH, KEGG or MetaCyc, so a group may be only a fragment of its pathway.

1. Acetylornithine deacetylase (ACODA_1), EC 3.5.1.14, 3.5.1.16
   N2-Acetyl-L-ornithine + H2O → Acetate + L Ornithine  (cytosol)
   Genes: WP_063975564.1

2. N6 acetyl LL 2 6 diaminoheptanedioate amidohydrolase (ADPDA)
   H2O + N6 Acetyl LL 2 6 diaminopimelate ⇌ LL-2,6-Diaminoheptanedioate + Acetate  (cytosol)
   Genes: WP_063965000.1

3. Ornithine carbamoyltransferase (OCBT_1), EC 2.1.3.3
   Carbamoyl phosphate + L Ornithine ⇌ L-Citrulline + H+ + Phosphate  (cytosol)
   Genes: WP_018395647.1

4. Ornithine transaminase (ORNTA_1), EC 2.6.1.13
   2-Oxoglutarate + L Ornithine → L-Glutamate + L-Glutamate 5-semialdehyde  (cytosol)
   Genes: WP_063974284.1

5. Acetyl L L diaminopimelate aminotransferase (APTA1i)
   L-Glutamate + N Acetyl L 2 amino 6 oxopimelate → 2-Oxoglutarate + N6 Acetyl LL 2 6 diaminopimelate  (cytosol)
   Genes: WP_018392192.1

6. Histidinol phosphate transaminase (HSTPTr), EC 2.6.1.9
   L-Glutamate + 3-(Imidazol-4-yl)-2-oxopropyl phosphate → 2-Oxoglutarate + H+ + L-Histidinol phosphate  (cytosol)
   Genes: WP_018393785.1 or WP_018394565.1

7. Ornithine transacetylase (ORNTAC_1), EC 2.3.1.35
   N2-Acetyl-L-ornithine + L-Glutamate ⇌ N-Acetyl-L-glutamate + L Ornithine  (cytosol)
   Genes: WP_018395558.1

8. Tetrahydrodipicolinate acetyltransferase (APATi), EC 2.3.1.-, 2.3.1.89
   Acetyl-CoA + H2O + 2,3,4,5-Tetrahydrodipicolinate → Coenzyme A + N Acetyl L 2 amino 6 oxopimelate  (cytosol)
   Genes: WP_018392203.1

9. Arginase (ARGN_1), EC 3.5.3.1
   L-Arginine + H2O → Urea + L Ornithine  (cytosol)
   Genes: WP_018395192.1

10. Dihydroxy acid dehydratase  2 3 dihydroxy 3 methylpentanoate (DHAD3)
   (R)-2,3-Dihydroxy-3-methylpentanoate → H2O + R 2 Oxo 3 methylpentanoate  (cytosol)
   Genes: WP_018391727.1

11. Isoleucine dehydrogenase (ILEDHr), EC 1.4.1.20, 1.4.1.9
   H2O + L-Isoleucine + Nicotinamide adenine dinucleotide ⇌ H+ + Nicotinamide adenine dinucleotide - reduced + Ammonium + R 2 Oxo 3 methylpentanoate  (cytosol)

12. 2 3 diketo 5 methylthiopentyl 1 phosphate enolase (DM1PE), EC 3.1.3.77, 5.3.2.5
   2,3-diketo-5-methylthio-1-phosphopentane ⇌ H+ + 2 hydroxy 3 keto 5 methylthiopentenyl 1 phosphate  (cytosol)
   Genes: WP_018394251.1

13. 2 hydroxy 3 keto 5 methylthiopentenyl 1 phosphate phophatase (HKM1PP)
   H2O + 2 hydroxy 3 keto 5 methylthiopentenyl 1 phosphate → H+ + Phosphate + 1 2 dihydroxy 3 keto 5 methylthiopentene  (cytosol)
   Genes: WP_018394250.1

14. Gamma glutamyltransferase (GGTAe2), EC 3.4.19, 3.4.19.13
   Reduced glutathione + H2O ⇌ Cys-Gly + L-Glutamate  (extracellular space)
   Genes: WP_082860559.1

15. Imidazole glycerol 3 phosphate synthase (IG3PS_1), EC 2.4.2.-, 4.1.3.-, 4.3.2.
   L-Glutamine + 5-[(5-phospho-1-deoxyribulos-1-ylamino)methylideneamino]-1-(5-phosphoribosyl)imidazole-4-carboxamide → 5-Amino-1-(5-Phospho-D-ribosyl)imidazole-4-carboxamide + D-erythro-1-(Imidazol-4-yl)glycerol 3-phosphate + L-Glutamate + 2 H+  (cytosol)
   Genes: WP_018394563.1

16. Imidazoleglycerol phosphate dehydratase (IGPDH_1), EC 4.2.1.19
   D-erythro-1-(Imidazol-4-yl)glycerol 3-phosphate + H+ → H2O + 3-(Imidazol-4-yl)-2-oxopropyl phosphate  (cytosol)
   Genes: WP_018394566.1

17. Methylmalonate semialdehyde dehydrogenase  acylating (MMSDHir)
   Coenzyme A + Nicotinamide adenine dinucleotide + S Methylmalonate semialdehyde → CO2 + Nicotinamide adenine dinucleotide - reduced + Propanoyl-CoA  (cytosol)

18. Phosphoribosyl AMP cyclohydrolase (PRAMPC_1), EC 3.5.4.19
   H+ + H2O + 1-(5-Phosphoribosyl)-AMP → 1-(5-Phosphoribosyl)-5-[(5-phosphoribosylamino)methylideneamino]imidazole-4-carboxamide  (cytosol)
   Genes: WP_018394562.1

19. O succinylhomoserine lyase  methanethiol (SHSL3), EC 4.2.99.9
   O-Succinyl-L-homoserine + Methanethiol → H+ + L-Methionine + Succinate  (cytosol)
   Genes: WP_018392175.1

20. L methionine R oxide  H2O2 (METSR_R2)
   Hydrogen peroxide + L-Methionine → H2O + L methionine R oxide  (cytosol)
   Genes: WP_018393688.1

21. L methionine R oxide reductase  trdrd (METSR_R1)
   Reduced thioredoxin + L methionine R oxide → H2O + L-Methionine + Oxidized thioredoxin  (cytosol)
   Genes: WP_018393688.1

22. L methionine S oxide reductase  H2O2 (METSR_S2)
   Hydrogen peroxide + L-Methionine → H2O + L Methionine S oxide  (cytosol)
   Genes: WP_018393689.1

23. L methionine S oxide reductase  trdrd (METSR_S1), EC 1.8.4.13, 1.8.4.14
   Reduced thioredoxin + L Methionine S oxide → H2O + L-Methionine + Oxidized thioredoxin  (cytosol)
   Genes: WP_018393689.1

24. Tryptophanase  L cysteine (TRPAS1), EC 4.4.1.1, 4.4.1.28, 4.4.1.8
   L-Cysteine + H2O → H+ + Hydrogen sulfide + Ammonium + Pyruvate  (cytosol)
   Genes: WP_063975065.1

25. 2 keto 4 methylthiobutyrate transamination (UNK5)
   L-Aspartate + 2-keto-4-methylthiobutyrate → L-Methionine + Oxaloacetate  (cytosol)
   Genes: WP_018394252.1

Genes: WP_063975564.1, WP_063965000.1, WP_018392203.1, WP_018392192.1, WP_018395192.1, WP_018391727.1, WP_018394251.1, WP_082860559.1, WP_018394250.1, WP_018393785.1, WP_018394565.1, WP_018394563.1, WP_018394566.1, WP_018393688.1, WP_018393689.1, WP_018395647.1, WP_063974284.1, WP_018395558.1, WP_018394562.1, WP_018392175.1, WP_063975065.1, WP_018394252.1